Sulfate assimilation in Phascolarctos cinereus

Class: Sulfur metabolism. Proteins placed by automatic annotation (unreviewed entries).

Member: adenylyl-sulfate kinase (EC 2.7.1.25); sulfate adenylyltransferase (EC 2.7.7.4). Genes: PAPSS1 (A0A6P5LMF0)
  adenosine 5'-phosphosulfate + ATP = 3'-phosphoadenylyl sulfate + ADP + H(+) [RHEA:24152]
  sulfate + ATP + H(+) = adenosine 5'-phosphosulfate + diphosphate [RHEA:18133]
Other members. Genes: PAPSS2 (A0A6P5JB66), PAPSS1 (A0A6P5LFC2)
